Organism: Geovibrio thiophilus. Proteins placed by automatic annotation (unreviewed entries).

Sub-pathway: L-leucine from 3-methyl-2-oxobutanoate
Step 1 of 4: 2-isopropylmalate synthase (EC 2.3.3.13). Genes: leuA (EP073_02755, A0A410JW05)
  3-methyl-2-oxobutanoate + acetyl-CoA + H2O = (2S)-2-isopropylmalate + CoA + H(+) [RHEA:21524]
Step 2 of 4: 3-isopropylmalate dehydratase (EC 4.2.1.33). Genes: leuD (EP073_00225, A0A410JUL7), leuC (EP073_00230, A0A410JUY3)
  (2R,3S)-3-isopropylmalate = (2S)-2-isopropylmalate [RHEA:32287]
Step 3 of 4: 3-isopropylmalate dehydrogenase (EC 1.1.1.85). Genes: leuB (EP073_07450, A0A3R5V1B4)
  (2R,3S)-3-isopropylmalate + NAD(+) = 4-methyl-2-oxopentanoate + CO2 + NADH [RHEA:32271]
Step 4 of 4: branched-chain-amino-acid transaminase (EC 2.6.1.42). Genes: EP073_02025 (A0A3R5X1J0)
  L-leucine + 2-oxoglutarate = 4-methyl-2-oxopentanoate + L-glutamate [RHEA:18321]
  L-valine + 2-oxoglutarate = 3-methyl-2-oxobutanoate + L-glutamate [RHEA:24813]
  L-isoleucine + 2-oxoglutarate = (S)-3-methyl-2-oxopentanoate + L-glutamate [RHEA:24801]

Pathway: L-leucine biosynthesis (amino-acid biosynthesis) in Geovibrio thiophilus.
